Organism: Flavobacterium stagni. Proteins placed by automatic annotation (unreviewed entries).

Sub-pathway: lipid IV(A) from (3R)-3-hydroxytetradecanoyl-[acyl-carrier-protein] and UDP-N-acetyl-alpha-D-glucosamine
Step 2 of 6: UDP-3-O-acyl-N-acetylglucosamine deacetylase (EC 3.5.1.108); 3-hydroxyacyl-[acyl-carrier-protein] dehydratase (EC 4.2.1.59). Genes: lpxC (EQG61_06800, A0A4Q1KB16)
  a UDP-3-O-[(3R)-3-hydroxyacyl]-N-acetyl-alpha-D-glucosamine + H2O = a UDP-3-O-[(3R)-3-hydroxyacyl]-alpha-D-glucosamine + acetate [RHEA:67816]
  a (3R)-hydroxyacyl-[ACP] = a (2E)-enoyl-[ACP] + H2O [RHEA:13097]
Step 6 of 6: tetraacyldisaccharide 4'-kinase (EC 2.7.1.130). Genes: lpxK (EQG61_08345, A0A4Q1KBZ9)
  a lipid A disaccharide + ATP = a lipid IVA + ADP + H(+) [RHEA:67840]

Pathway: lipid IV(A) biosynthesis (glycolipid biosynthesis) in Flavobacterium stagni.
